# Monobactam biosynthesis - Neisseria zoodegmatis
KEGG pathway nzo00261
Organism: Neisseria zoodegmatis (Prokaryotes > Bacteria > Betaproteobacteria > Neisseria)
The steps and any description are KEGG's general ones. This genome's genes are matched to them by orthology.
Class: Metabolism > Biosynthesis of other secondary metabolites

Monobactams are beta-lactam antibiotics containing a monocyclic beta-lactam nucleus, which is structurally different from penicillin and cephalosporin core structures with another fused ring. This diagram shows biosynthesis of nocardicin A, a naturally occurring monobactam, via the pentapeptide formed by condensation of L-4-hydroxyphenylglycine (L-pHPG), L-arginine and L-serine. Other naturally occurring monobactams are also shown but the biosynthetic pathway is not yet fully characterized. Sulfazecin and other 3-aminomonobactamic acid derivatives are derived from serine or threonine, and tabtoxinine-beta-lactam is a phytotoxin. Aztreonam, a synthetic monobactam originally isolated as SQ 26,180 from Chromobacterium violaceum, is the first clinically used monobactam.

## Reactions
- L-Aspartate => 4-Phospho-L-aspartate. ATP + L-Aspartate <=> ADP + 4-Phospho-L-aspartate (R00480, EC 2.7.2.4). Catalysed by aspartate kinase: lysC (SAMEA4504057_1497).
- Sulfate => Adenylyl sulfate. ATP + Sulfate <=> Diphosphate + Adenylyl sulfate (R00529, EC 2.7.7.4). Catalysed by sulfate adenylyltransferase subunit 1: cysN (SAMEA4504057_1162); sulfate adenylyltransferase subunit 2: cysD (SAMEA4504057_1987).
- Pyruvate + L-Aspartate 4-semialdehyde => (2S,4S)-4-Hydroxy-2,3,4,5-tetrahydrodipicolinate. L-Aspartate 4-semialdehyde + Pyruvate <=> (2S,4S)-4-Hydroxy-2,3,4,5-tetrahydrodipicolinate + H2O (R10147, EC 4.3.3.7). Catalysed by 4-hydroxy-tetrahydrodipicolinate synthase: dapA_1 (SAMEA4504057_0102), dapA_2 (SAMEA4504057_0770).
- (2S,4S)-4-Hydroxy-2,3,4,5-tetrahydrodipicolinate => 2,3,4,5-Tetrahydrodipicolinate. 2,3,4,5-Tetrahydrodipicolinate + NAD+ + H2O <=> (2S,4S)-4-Hydroxy-2,3,4,5-tetrahydrodipicolinate + NADH + H+ (R04198, EC 1.17.1.8). Catalysed by 4-hydroxy-tetrahydrodipicolinate reductase: dapB (SAMEA4504057_1137).
- (2S,4S)-4-Hydroxy-2,3,4,5-tetrahydrodipicolinate => 2,3,4,5-Tetrahydrodipicolinate. 2,3,4,5-Tetrahydrodipicolinate + NADP+ + H2O <=> (2S,4S)-4-Hydroxy-2,3,4,5-tetrahydrodipicolinate + NADPH + H+ (R04199, EC 1.17.1.8). Catalysed by 4-hydroxy-tetrahydrodipicolinate reductase: dapB.

## Other genes on the map
- asd (SAMEA4504057_0360): aspartate-semialdehyde dehydrogenase [K00133; EC 1.2.1.11]

## Compounds on the reference map, across all species
S-Adenosyl-L-methionine; Pyruvate; L-Aspartate; Sulfate; L-Arginine; L-Serine; L-Tyrosine; L-Threonine; Adenylyl sulfate; L-Aspartate 4-semialdehyde; Isonocardicin A; 3-(4-Hydroxyphenyl)pyruvate; Nocardicin E; Nocardicin A; 4-Phospho-L-aspartate; (S)-4-Hydroxymandelate; 4-Hydroxyphenylglyoxylate; 2,3,4,5-Tetrahydrodipicolinate; N-Acetyl-L-2-amino-6-oxopimelate; L-4-Hydroxyphenylglycine; SQ 26180; Nocardicin C; Isonocardicin C; Nocardicin G; (2S,4S)-4-Hydroxy-2,3,4,5-tetrahydrodipicolinate; C20911; C20912; C20913; C20914; C20915; C20916; Tabtoxin; Tabtoxinine-beta-lactam; Isotabtoxin; Tabtoxinine-delta-lactam; N1-Acetyl-tabtoxinine-beta-lactam; Sulfazecin; MM 42842; 3alpha-Hydroxy-3-aminoacylmonobactamic acid

## Related pathways
- Alanine, aspartate and glutamate metabolism; Glycine, serine and threonine metabolism; Lysine biosynthesis; Phenylalanine, tyrosine and tryptophan biosynthesis
